# Coenzyme metabolism > prenylquinone biosynthesis

Organism: Physcomitrium patens
Source: MapMan bin assignment (PLAZA 5.0)

Coenzyme metabolism > prenylquinone biosynthesis > 4-hydroxybenzoate biosynthesis (4):
LOC112272825, LOC112273830, LOC112274681, LOC112295246

Coenzyme metabolism > prenylquinone biosynthesis > solanesyl diphosphate synthase activities (4):
LOC112278371, LOC112285749, LOC112293520, Pp3c3_31610

Coenzyme metabolism > prenylquinone biosynthesis > ubiquinone biosynthesis (4):
LOC112293916 LOC112294626 LOC112277930 LOC112280409

Coenzyme metabolism > prenylquinone biosynthesis > plastoquinone biosynthesis (3):
LOC112280584, LOC112281506, LOC112292815

Coenzyme metabolism > prenylquinone biosynthesis > accessory protein activities (3):
- LOC112278013 (uncharacterized LOC112278013)
- LOC112283896 (protein ABC transporter 1, mitochondrial)
- LOC112293758 (ubiquinone biosynthesis protein COQ4 homolog, mitochondrial)

Identifier: 7.8
Parent bin: Coenzyme metabolism
Child terms with annotated genes: Coenzyme metabolism > prenylquinone biosynthesis > 4-hydroxybenzoate biosynthesis (4); Coenzyme metabolism > prenylquinone biosynthesis > solanesyl diphosphate synthase activities (4); Coenzyme metabolism > prenylquinone biosynthesis > ubiquinone biosynthesis (4); Coenzyme metabolism > prenylquinone biosynthesis > plastoquinone biosynthesis (3); Coenzyme metabolism > prenylquinone biosynthesis > accessory protein activities (3)
